A KEGG organism pathway
Organism: Natronorubrum aibiense (Prokaryotes > Archaea > Methanobacteriota > Natronorubrum)
The steps and any description are KEGG's general ones. This genome's genes are matched to them by orthology.

[Reaction sequence 1]
1. L-Glutamate => L-Glutamyl 5-phosphate. ATP + L-Glutamate <=> ADP + L-Glutamyl 5-phosphate (R00239, EC 2.7.2.11). Catalysed by glutamate 5-kinase: proB (GCU68_04340).
2. L-Glutamyl 5-phosphate => L-Glutamate 5-semialdehyde. L-Glutamate 5-semialdehyde + Orthophosphate + NADP+ <=> L-Glutamyl 5-phosphate + NADPH + H+ (R03313, EC 1.2.1.41). Catalysed by glutamate-5-semialdehyde dehydrogenase: GCU68_04335.
3. L-Glutamate 5-semialdehyde <=> (S)-1-Pyrroline-5-carboxylate. L-Glutamate 5-semialdehyde <=> (S)-1-Pyrroline-5-carboxylate + H2O (R03314). Non-enzymatic.
4. (S)-1-Pyrroline-5-carboxylate <=> L-Proline. L-Proline + NADP+ <=> (S)-1-Pyrroline-5-carboxylate + NADPH + H+ (R01251, EC 1.5.1.2). Catalysed by pyrroline-5-carboxylate reductase: proC (GCU68_04345).

[Reaction sequence 2 (genes listed for only part of it)]
1. L-Ornithine <=> L-Glutamate 5-semialdehyde. Reaction R00667. No gene is listed for this step.
2. L-Glutamate 5-semialdehyde <=> (S)-1-Pyrroline-5-carboxylate. L-Glutamate 5-semialdehyde <=> (S)-1-Pyrroline-5-carboxylate + H2O (R03314). Non-enzymatic.
3. (S)-1-Pyrroline-5-carboxylate <=> L-Proline. L-Proline + NAD+ <=> (S)-1-Pyrroline-5-carboxylate + NADH + H+ (R01248, EC 1.5.1.2). Catalysed by pyrroline-5-carboxylate reductase: proC. Alternatively: Reaction R01251 (proC), as in step 4 of reaction sequence 1.
4. L-Proline => (S)-1-Pyrroline-5-carboxylate. L-Proline + Quinone <=> (S)-1-Pyrroline-5-carboxylate + Hydroquinone (R01253, EC 1.5.5.2). Catalysed by proline dehydrogenase: GCU68_01400, GCU68_19805.

[Reaction sequence 3 (genes listed for only part of it)]
1. L-Arginine => Agmatine. L-Arginine <=> Agmatine + CO2 (R00566, EC 4.1.1.19). Catalysed by arginine decarboxylase: GCU68_08590.
2. Agmatine => Putrescine. Agmatine + H2O <=> Putrescine + Urea (R01157, EC 3.5.3.11). Catalysed by agmatinase: speB (GCU68_09180).
3. New starting compound: S-Adenosyl-L-methionine => S-Adenosylmethioninamine. Reaction R00178. No gene is listed for this step.
4. S-Adenosylmethioninamine + Putrescine => Spermidine. Reaction R01920. No gene is listed for this step.

[Further reactions]
- N4-Acetylaminobutanal => 4-Acetamidobutanoate. N4-Acetylaminobutanal + NAD+ + H2O <=> 4-Acetamidobutanoate + NADH + H+ (R05050, EC 1.2.1.3). Catalysed by aldehyde dehydrogenase (NAD+): GCU68_18690, GCU68_19795, GCU68_12300, GCU68_20040.
- L-Arginine => L-Ornithine. L-Arginine + H2O <=> L-Ornithine + Urea (R00551, EC 3.5.3.1). Catalysed by arginase: rocF (GCU68_16255).
- 4-Guanidinobutanamide => 4-Guanidinobutanoate. 4-Guanidinobutanamide + H2O <=> 4-Guanidinobutanoate + Ammonia (R03180, EC 3.5.1.4). Catalysed by amidase: GCU68_00305, GCU68_00300, GCU68_18680, GCU68_13595, GCU68_07220.
- 4-Aminobutyraldehyde => 4-Aminobutanoate. 4-Aminobutyraldehyde + NADP+ + H2O <=> 4-Aminobutanoate + NADPH + H+ (R01986, EC 1.2.1.3). Catalysed by aldehyde dehydrogenase (NAD+): GCU68_18690, GCU68_19795, GCU68_12300, GCU68_20040.
- 4-Aminobutyraldehyde => 4-Aminobutanoate. 4-Aminobutyraldehyde + NAD+ + H2O <=> 4-Aminobutanoate + NADH + H+ (R02549, EC 1.2.1.3). Catalysed by aldehyde dehydrogenase (NAD+): GCU68_18690, GCU68_19795, GCU68_12300, GCU68_20040.
- Creatinine <=> Creatine. Creatinine + H2O <=> Creatine (R01884, EC 3.5.2.10). Catalysed by creatinine amidohydrolase: GCU68_03695, GCU68_10495, GCU68_18015, GCU68_19140.
- N-Methylhydantoin <=> N-Carbamoylsarcosine. ATP + N-Methylhydantoin + 2 H2O <=> ADP + Orthophosphate + N-Carbamoylsarcosine (R03187, EC 3.5.2.14). Catalysed by N-methylhydantoinase A: GCU68_04200, GCU68_19030, GCU68_07750; N-methylhydantoinase B: GCU68_04195, GCU68_04210, GCU68_19025, GCU68_07745.
- L-1-Pyrroline-3-hydroxy-5-carboxylate => Hydroxyproline. Hydroxyproline + NAD+ <=> L-1-Pyrroline-3-hydroxy-5-carboxylate + NADH + H+ (R03291, EC 1.5.1.2). Catalysed by pyrroline-5-carboxylate reductase: proC.
- L-1-Pyrroline-3-hydroxy-5-carboxylate => Hydroxyproline. Hydroxyproline + NADP+ <=> L-1-Pyrroline-3-hydroxy-5-carboxylate + NADPH + H+ (R03293, EC 1.5.1.2). Catalysed by pyrroline-5-carboxylate reductase: proC.
- L-erythro-4-Hydroxyglutamate => (4R)-4-Hydroxy-2-oxoglutarate. L-erythro-4-Hydroxyglutamate + 2-Oxoglutarate <=> (4R)-4-Hydroxy-2-oxoglutarate + L-Glutamate (R05052, EC 2.6.1.1). Catalysed by aspartate aminotransferase: GCU68_11235, GCU68_14450, GCU68_00965.
- L-Proline <=> D-Proline (R01255, EC 5.1.1.4). Catalysed by proline racemase: GCU68_19830.

Name of this pathway: Arginine and proline metabolism - Natronorubrum aibiense
KEGG pathway nas00330
Class: Metabolism > Amino acid metabolism

[Modules complete in this genome]
- Proline biosynthesis, glutamate => proline (M00015)
